EMBL GEMs Nocardia harenae NBRC 108248: Methylglyoxal Metabolism
Organism: Nocardia harenae NBRC 108248
5 reactions and 5 genes.
The model file names no subsystems; reactions are grouped by the subsystem or pathway that their identifiers have in BiGG, VMH, KEGG or MetaCyc, so a group may be only a fragment of its pathway.

- H2O + (R)-S-Lactoylglutathione → Reduced glutathione + H+ + D-Lactate in the cytosol. Hydroxyacylglutathione hydrolase (EC 3.1.2.6), encoded by WP_067655792.1.
- H+ + D-Lactaldehyde + NADH ⇌ (R)-Propane-1,2-diol + NAD+ in the cytosol. Lacaldehyde reductase (R-propane-1,2-diol forming) (EC 1.1.1.77), no gene assigned.
- Dihydroxyacetone phosphate → Methylglyoxal + Phosphate in the cytosol. Methylglyoxal synthase (EC 4.2.3.3), encoded by WP_067654533.1 (can also be spontaneous).
- H+ + Methylglyoxal + NADPH → Acetol + NADP+ in the cytosol. Aldose reductase (methylglyoxal) (EC 1.1.1.-), encoded by WP_067647085.1 or WP_067650681.1.
- H+ + Methylglyoxal + NADPH → L-Lactaldehyde + NADP+ in the cytosol. L-Lactaldehyde:NADP+ 1-oxidoreductase (EC 1.2.1.49), encoded by WP_067651579.1.